# Fructose and mannose metabolism - Paenibacillus peoriae
KEGG pathway ppeo00051
Organism: Paenibacillus peoriae (Prokaryotes > Bacteria > Bacilli > Paenibacillus)
Genes are placed on KEGG's reference pathway by orthology. The organism may not use every step.
Class: Metabolism > Carbohydrate metabolism

GDP-L-Fuc biosynthesis, GDP-Man => GDP-L-Fuc (module M01016, complete in this genome)
1. GDP-mannose => GDP-4-dehydro-6-deoxy-D-mannose. GDP-mannose <=> GDP-4-dehydro-6-deoxy-D-mannose + H2O (R00888, EC 4.2.1.47). Catalysed by GDPmannose 4,6-dehydratase: ABE82_06015.
2. GDP-4-dehydro-6-deoxy-D-mannose => GDP-L-fucose. GDP-L-fucose + NADP+ <=> GDP-4-dehydro-6-deoxy-D-mannose + NADPH + H+ (R05692, EC 1.1.1.271). Catalysed by GDP-L-fucose synthase: ABE82_06010.

GDP-Man biosynthesis, Fru-6P => GDP-Man (module M01000, partly present)
1. D-Fructose 6-phosphate <=> D-Mannose 6-phosphate. D-Mannose 6-phosphate <=> D-Fructose 6-phosphate (R00772, EC 5.3.1.8). Catalysed by mannose-6-phosphate isomerase: ABE82_07130.
2. D-Mannose 6-phosphate <=> D-Mannose 1-phosphate. Reaction R01818. No gene is listed for this step.
3. D-Mannose 1-phosphate => GDP-mannose. GTP + D-Mannose 1-phosphate <=> Diphosphate + GDP-mannose (R00885, EC 2.7.7.13). Catalysed by mannose-1-phosphate guanylyltransferase: ABE82_05970, ABE82_11680, ABE82_19635.

Further reactions
- D-Fructose => D-Fructose 6-phosphate. ATP + D-Fructose <=> ADP + D-Fructose 6-phosphate (R00760, EC 2.7.1.4). Catalysed by fructokinase: ABE82_07685, ABE82_12790.
- D-Fructose 6-phosphate => D-Fructose 1,6-bisphosphate. ATP + D-Fructose 6-phosphate <=> ADP + D-Fructose 1,6-bisphosphate (R00756, EC 2.7.1.11). Catalysed by 6-phosphofructokinase 1: ABE82_09045.
- D-Fructose 1,6-bisphosphate => D-Fructose 6-phosphate. D-Fructose 1,6-bisphosphate + H2O <=> D-Fructose 6-phosphate + Orthophosphate (R00762, EC 3.1.3.11). Catalysed by fructose-1,6-bisphosphatase II: glpX (ABE82_11550).
- D-Fructose 1,6-bisphosphate <=> D-Glyceraldehyde 3-phosphate. D-Fructose 1,6-bisphosphate <=> Glycerone phosphate + D-Glyceraldehyde 3-phosphate (R01068, EC 4.1.2.13). Catalysed by fructose-bisphosphate aldolase, class II: ABE82_00705.
- D-Glyceraldehyde 3-phosphate <=> Glycerone phosphate (R01015, EC 5.3.1.1). Catalysed by triosephosphate isomerase (TIM): tpiA (ABE82_00970).
- D-Fructose 1-phosphate <=> Glycerone phosphate + D-Glyceraldehyde (R02568, EC 4.1.2.13). Catalysed by fructose-bisphosphate aldolase, class II: ABE82_00705.
- D-Fructose 1-phosphate => D-Fructose 1,6-bisphosphate. ATP + D-Fructose 1-phosphate <=> ADP + D-Fructose 1,6-bisphosphate (R13203, EC 2.7.1.56). Catalysed by 1-phosphofructokinase: ABE82_08610.
- D-Fructose => D-Fructose 1-phosphate. Protein N(pi)-phospho-L-histidine + D-Fructose <=> Protein histidine + D-Fructose 1-phosphate (R03232, EC 2.7.1.202). Catalysed by fructose PTS system EIIA component: ABE82_01180; fructose PTS system EIIB component: ABE82_01185; fructose PTS system EIIBC or EIIC component: ABE82_01190, ABE82_08615.
- D-Mannose => D-Mannose 6-phosphate. Protein N(pi)-phospho-L-histidine + D-Mannose <=> Protein histidine + D-Mannose 6-phosphate (R02630, EC 2.7.1.191). Catalysed by mannose PTS system EIIA component: ABE82_12765; mannose PTS system EIIAB component: ABE82_12770; mannose PTS system EIIC component: ABE82_12775; mannose PTS system EIID component: ABE82_12780; mannose PTS system EIIBCA component: ABE82_25350.
- 1,4-beta-D-Mannan => D-Mannose. 1,4-beta-D-Mannan + (n-1) H2O <=> n D-Mannose (R01332, EC 3.2.1.78). Catalysed by mannan endo-1,4-beta-mannosidase: ABE82_03090, ABE82_05975, ABE82_16445, ABE82_12475, ABE82_20505, ABE82_22930.
- Fructan => D-Fructose. Fructan(n+1) + H2O <=> D-Fructose + Fructan(n) (R00879, EC 3.2.1.80). Catalysed by fructan beta-fructosidase: ABE82_12785, ABE82_12815.
- L-Rhamnose <=> L-Rhamnulose (R02437, EC 5.3.1.14). Catalysed by L-rhamnose isomerase: ABE82_25035; L-rhamnose isomerase / sugar isomerase: ABE82_11420.
- L-Rhamnulose => L-Rhamnulose 1-phosphate. ATP + L-Rhamnulose <=> ADP + L-Rhamnulose 1-phosphate (R03014, EC 2.7.1.5). Catalysed by rhamnulokinase: ABE82_11425, ABE82_25030.
- L-Rhamnulose 1-phosphate => (S)-Lactaldehyde + Glycerone phosphate. L-Rhamnulose 1-phosphate <=> Glycerone phosphate + (S)-Lactaldehyde (R02263, EC 4.1.2.19). Catalysed by rhamnulose-1-phosphate aldolase: ABE82_25040.
- D-Sorbitol <=> D-Fructose. D-Sorbitol + NAD+ <=> D-Fructose + NADH + H+ (R00875, EC 1.1.1.14). Catalysed by L-iditol 2-dehydrogenase: ABE82_12340, ABE82_13085.
- alpha-D-Glucose <=> D-Fructose (R00878, EC 5.3.1.5). Catalysed by xylose isomerase: ABE82_21365.
- D-Allose 6-phosphate <=> D-Allulose 6-phosphate (R09030, EC 5.3.1.6). Catalysed by ribose 5-phosphate isomerase B: ABE82_03185.
- D-Mannitol 1-phosphate <=> D-Fructose 6-phosphate. D-Mannitol 1-phosphate + NAD+ <=> D-Fructose 6-phosphate + NADH + H+ (R00758, EC 1.1.1.17). Catalysed by mannitol-1-phosphate 5-dehydrogenase: ABE82_18805.
- Mannitol => D-Mannitol 1-phosphate. Protein N(pi)-phospho-L-histidine + Mannitol <=> Protein histidine + D-Mannitol 1-phosphate (R02704, EC 2.7.1.197). Catalysed by mannitol PTS system EIIA component: ABE82_18810; mannitol PTS system EIICBA or EIICB component: ABE82_18820.

Compounds on the reference map, across all species
D-Fructose 6-phosphate; D-Fructose; GDP-mannose; Glycerone phosphate; D-Glyceraldehyde 3-phosphate; D-Mannose; (S)-Lactate; L-Sorbose; alpha-D-Glucose; D-Mannose 6-phosphate; GDP-L-fucose; D-Fructose 1,6-bisphosphate; Mannitol; (S)-Lactaldehyde; Mannan; L-Rhamnose; D-Glyceraldehyde; D-Mannose 1-phosphate; D-Mannitol 1-phosphate; beta-D-Fructose 2,6-bisphosphate; D-Sorbitol; L-Rhamnulose; GDP-D-mannuronate; L-Fucose; D-Fructose 1-phosphate; Sorbitol 6-phosphate; L-Fuculose 1-phosphate; L-Rhamnulose 1-phosphate; GDP-4-dehydro-6-deoxy-D-mannose; Fructan; D-Allose; L-Fuconate; L-Fuculose; (Alginate)n; L-Rhamnonate; L-Rhamnofuranose; 1,4-beta-D-Mannan; Sorbose 1-phosphate; D-Allose 6-phosphate; GDP-6-deoxy-D-talose; L-Fucose 1-phosphate; L-Rhamnono-1,4-lactone; GDP-6-deoxy-D-mannose; beta-D-Fructose 2-phosphate; 2-Dehydro-3-deoxy-L-fuconate; 2-Dehydro-3-deoxy-L-rhamnonate; (beta-D-Mannuronate)n; Oligouronide with 4-deoxy-alpha-L-erythro-hex-4-enopyranuronosyl group; ADP-mannose; 2-(alpha-D-Mannosyl)-3-phosphoglycerate; 2-O-(alpha-D-Mannosyl)-D-glycerate; L-Fucono-1,5-lactone; D-Allulose 6-phosphate; 2,4-Diketo-3-deoxy-L-fuconate; beta-L-Fucopyranose

Modules complete in this genome
- GDP-L-Fuc biosynthesis, GDP-Man => GDP-L-Fuc (M01016)

Related pathways
- Glycolysis / Gluconeogenesis; Galactose metabolism; Ascorbate and aldarate metabolism; Amino sugar and nucleotide sugar metabolism; Pyruvate metabolism
